Organism: Parafrankia colletiae. Proteins placed by automatic annotation (unreviewed entries).

Other members. Genes: CC117_21555 (A0A1S1QIJ2), CC117_17905 (A0A1S1QV32)

Pathway: protein glycosylation (protein modification) in Parafrankia colletiae.
